Tartrate degradation in Bradyrhizobium huanghuaihaiense

Class: Carbohydrate acid metabolism. Proteins placed by automatic annotation (unreviewed entries).

Sub-pathway: 2-hydroxy-3-oxosuccinate from L-tartrate
Step 1 of 1: tartrate dehydrogenase (EC 1.1.1.93); tartrate decarboxylase (EC 4.1.1.73); D-malate dehydrogenase (decarboxylating) (EC 1.1.1.83). Genes: IQ16_05430 (A0A562RBB6)
  (2R,3S)-tartrate + NAD(+) = 2-hydroxy-3-oxosuccinate + NADH + H(+) [RHEA:16457]
  tartrate + NAD(+) = 2-hydroxy-3-oxosuccinate + NADH + H(+) [RHEA:18853]
  (2R,3R)-tartrate + NAD(+) = 2-hydroxy-3-oxosuccinate + NADH + H(+) [RHEA:15209]
  (2R,3R)-tartrate + H(+) = (R)-glycerate + CO2 [RHEA:13317]
  (R)-malate + NAD(+) = pyruvate + CO2 + NADH [RHEA:18365]
Step 1 of 1: tartrate dehydrogenase (EC 1.1.1.93); D-malate dehydrogenase (decarboxylating) (EC 1.1.1.83); tartrate decarboxylase (EC 4.1.1.73). Genes: IQ16_00992 (A0A562RZZ7)
  (2R,3S)-tartrate + NAD(+) = 2-hydroxy-3-oxosuccinate + NADH + H(+) [RHEA:16457]
  tartrate + NAD(+) = 2-hydroxy-3-oxosuccinate + NADH + H(+) [RHEA:18853]
  (2R,3R)-tartrate + NAD(+) = 2-hydroxy-3-oxosuccinate + NADH + H(+) [RHEA:15209]
  (R)-malate + NAD(+) = pyruvate + CO2 + NADH [RHEA:18365]
  (2R,3R)-tartrate + H(+) = (R)-glycerate + CO2 [RHEA:13317]
